Pyrimidine biosynthesis in Thiomonas intermedia ATCC 15466

Genome GCF_002028405.1 (Betaproteobacteria); 10 of 10 orthologous groups present.

- PyrB, Asparta (COG0540; Hte carbamoyltransferase, catalytic subunit): BVH73_RS10715 (WP_079418528.1, 322 aa)
- PyrC, Dihydroorotase (COG0418; EC 3.5.2.3): BVH73_RS05750 (WP_079416901.1, 356 aa)
  (S)-dihydroorotate + H2O = N-carbamoyl-L-aspartate + H(+)
- AllB, Dihydroorotase (COG0044; EC 3.5.2.3): BVH73_RS10710 (WP_079418526.1, 434 aa)
  (S)-dihydroorotate + H2O = N-carbamoyl-L-aspartate + H(+)
- PyrD, Dihydroorotate dehydrogenase (COG0167; EC 1.3.5.2): BVH73_RS11740 (WP_079418888.1, 348 aa)
  (S)-dihydroorotate + a quinone = orotate + a quinol
- PyrE, Orotate phosphoribosyltransferase (COG0461; EC 2.4.2.10): BVH73_RS08785 (WP_079420474.1, 228 aa)
  orotidine 5'-phosphate + diphosphate = orotate + 5-phospho-alpha-D-ribose 1-diphosphate
- PyrF, Orotidine-5'-phosphate decarboxylase (COG0284; EC 4.1.1.23): BVH73_RS10150 (WP_079420519.1, 291 aa)
  orotidine 5'-phosphate + H(+) = UMP + CO2
- Adk, Adenylate kinase (COG0563; EC 2.7.4.3): BVH73_RS13940 (WP_079419634.1, 216 aa)
  AMP + ATP = 2 ADP
- PyrH, Uridylate kinase (COG0528; EC 2.7.4.22): BVH73_RS02425 (WP_079415769.1, 236 aa)
  UMP + ATP = UDP + ADP
- Ndk, Nucleoside diphosphate kinase (COG0105; EC 2.7.4.6): BVH73_RS13395 (WP_079419431.1, 141 aa)
  (1) a ribonucleoside 5'-diphosphate + ATP = a ribonucleoside 5'-triphosphate + ADP. (2) a 2'-deoxyribonucleoside 5'-diphosphate + ATP = a 2'-deoxyribonucleoside 5'-triphosphate + ADP
- PyrG, CTP synthase (UTP-ammonia lyase) (COG0504; EC 6.3.4.2): BVH73_RS11910 (WP_079418948.1, 549 aa)
  UTP + L-glutamine + ATP + H2O = CTP + L-glutamate + ADP + phosphate + 2 H(+)
